AGORA2 Parapedobacter koreensis Jip14: Pyrimidine catabolism
Organism: Parapedobacter koreensis Jip14
6 reactions and 5 genes.
Reactions are grouped by the subsystem they have in other AGORA2 strains.

- dUMP + H2O -> Deoxyuridine + phosphate in the cytoplasm. 5-Nucleotidase (dUMP) (EC 3.1.3.5, 3.1.3.89), encoded by Parapedobacter_koreensis_Jip14__.RAST.CDS.2525 or Parapedobacter_koreensis_Jip14__.RAST.CDS.2526 or Parapedobacter_koreensis_Jip14__.RAST.CDS.3630 or Parapedobacter_koreensis_Jip14__.RAST.CDS.4740.
- dCMP + H2O -> Deoxycytidine + phosphate in the cytoplasm. 5-Nucleotidase (dCMP) (EC 3.1.3.5, 3.1.3.89), encoded by Parapedobacter_koreensis_Jip14__.RAST.CDS.2526 or Parapedobacter_koreensis_Jip14__.RAST.CDS.2525.
- CMP + H2O -> Cytidine + phosphate in the cytoplasm. 5-Nucleotidase (CMP) (EC 3.1.3.5, 3.1.3.91), encoded by Parapedobacter_koreensis_Jip14__.RAST.CDS.2526 or Parapedobacter_koreensis_Jip14__.RAST.CDS.2525.
- dTMP + H2O -> phosphate + Thymidine in the cytoplasm. 5-Nucleotidase (dTMP) (EC 3.1.3.35, 3.1.3.5, 3.1.3.89), encoded by Parapedobacter_koreensis_Jip14__.RAST.CDS.2525 or Parapedobacter_koreensis_Jip14__.RAST.CDS.2526.
- H2O + P1,P4-Bis(5-uridyl) tetraphosphate; UppppU <-> 2 H+ + UMP + UTP in the cytoplasm. P1,P4-Bis(5-nucleosyl)-tetraphosphate nucleotidohydrolase (EC 3.6.1.17), encoded by Parapedobacter_koreensis_Jip14__.RAST.CDS.4648.
- H2O + UMP -> phosphate + Uridine in the cytoplasm. 5-Nucleotidase (UMP) (EC 3.1.3.5), encoded by Parapedobacter_koreensis_Jip14__.RAST.CDS.2526 or Parapedobacter_koreensis_Jip14__.RAST.CDS.2525.

Genes: Parapedobacter_koreensis_Jip14__.RAST.CDS.2525, Parapedobacter_koreensis_Jip14__.RAST.CDS.2526, Parapedobacter_koreensis_Jip14__.RAST.CDS.3630, Parapedobacter_koreensis_Jip14__.RAST.CDS.4740, Parapedobacter_koreensis_Jip14__.RAST.CDS.4648